MapMan bin: Enzyme classification > EC_2 transferases > EC_2.3 acyltransferase
Species: Brassica rapa
Database: MapMan bin assignment (PLAZA 5.0)
Identifier: 50.2.3
Parent bin: Enzyme classification > EC_2 transferases

Genes assigned to this bin (68):
BraA01t02139Z, BraA01t02140Z, BraA01t02334Z, BraA01t02335Z, BraA02t04734Z, BraA02t04736Z, BraA02t05323Z, BraA02t06524Z, BraA02t06713Z, BraA02t07413Z, BraA02t07792Z, BraA02t08597Z, BraA02t08663Z, BraA02t08680Z, BraA02t08746Z, BraA02t08821Z, BraA03t09478Z, BraA03t10163Z, BraA03t10568Z, BraA03t10569Z, BraA03t13773Z, BraA03t13999Z, BraA04t16784Z, BraA04t16824Z, BraA04t16854Z,
BraA04t17184Z, BraA04t17185Z, BraA04t17194Z, BraA04t17276Z, BraA04t17368Z, BraA04t17375Z, BraA04t17562Z, BraA04t18493Z, BraA04t18924Z, BraA05t19612Z, BraA05t23116Z, BraA06t25749Z, BraA06t26402Z, BraA06t26898Z, BraA06t26899Z, BraA06t26900Z, BraA07t28958Z, BraA07t29406Z, BraA07t29693Z, BraA07t29894Z, BraA07t30380Z, BraA07t30741Z, BraA07t31254Z, BraA07t31255Z, BraA07t31921Z,
BraA08t33164Z, BraA08t34337Z, BraA08t34566Z, BraA09t36045Z, BraA09t36046Z, BraA09t36315Z, BraA09t36316Z, BraA09t36600Z, BraA09t38101Z, BraA09t39006Z, BraA09t39352Z, BraA09t39383Z, BraA09t39526Z, BraA09t39801Z, BraA09t41121Z, BraA10t42467Z, BraA10t43295Z, BraA10t45323Z
